Protoporphyrin-IX biosynthesis in Paraliobacillus ryukyuensis

Class: Porphyrin-containing compound metabolism. Proteins placed by automatic annotation (unreviewed entries).

Sub-pathway: 5-aminolevulinate from L-glutamyl-tRNA(Glu)
Step 1 of 2: glutamyl-tRNA reductase (EC 1.2.1.70). Genes: hemA (DES48_104152, A0A366EAX9)
  (S)-4-amino-5-oxopentanoate + tRNA(Glu) + NADP(+) = L-glutamyl-tRNA(Glu) + NADPH + H(+) [RHEA:12344]
Step 2 of 2: glutamate-1-semialdehyde 2,1-aminomutase (EC 5.4.3.8). Genes: hemL (DES48_108143, A0A366DZ98), hemL (DES48_104156, A0A366EAT3)
  (S)-4-amino-5-oxopentanoate = 5-aminolevulinate [RHEA:14265]

Sub-pathway: coproporphyrinogen-III from 5-aminolevulinate
Step 1 of 4: porphobilinogen synthase (EC 4.2.1.24). Genes: DES48_104155 (A0A366EAM9)
  2 5-aminolevulinate = porphobilinogen + 2 H2O + H(+) [RHEA:24064]
Step 3 of 4: uroporphyrinogen-III synthase (EC 4.2.1.75). Genes: DES48_104154 (A0A366ECL2)
  hydroxymethylbilane = uroporphyrinogen III + H2O [RHEA:18965]
Step 4 of 4: uroporphyrinogen decarboxylase (EC 4.1.1.37). Genes: hemE (DES48_10596, A0A366E791)
  uroporphyrinogen III + 4 H(+) = coproporphyrinogen III + 4 CO2 [RHEA:19865]
